Hexose metabolism in Aestuariivirga litoralis

Class: Carbohydrate metabolism. Proteins placed by automatic annotation (unreviewed entries).

Member: aldose 1-epimerase (EC 5.1.3.3). Genes: DK847_18855 (A0A2W2B4R0)
  alpha-D-glucose = beta-D-glucose [RHEA:10264]
